Phospholipid metabolism in Albidovulum aquaemixtae

Class: Lipid metabolism. Proteins placed by automatic annotation (unreviewed entries).

Member: acyl phosphate:glycerol-3-phosphate acyltransferase (EC 2.3.1.275). Genes: plsY (DEA8626_02462, A0A2R8BJE1)
  an acyl phosphate + sn-glycerol 3-phosphate = a 1-acyl-sn-glycero-3-phosphate + phosphate [RHEA:34075]
Member: phosphate acyltransferase (EC 2.3.1.274). Genes: plsX (DEA8626_01858, A0A2R8B710)
  a fatty acyl-[ACP] + phosphate = an acyl phosphate + holo-[ACP] [RHEA:42292]
